Carotenoid biosynthesis in Fusobacterium hwasookii ChDC F206
Subsystem of 1307443.5 (emmamglass/Bacterial_Pathogens_GENRE_Database), a genome-scale metabolic model of Fusobacterium hwasookii ChDC F206. It holds 3 reactions and 3 genes.
The model file names no subsystems; reactions are grouped by the subsystem or pathway that their identifiers have in BiGG, VMH, KEGG or MetaCyc, so a group may be only a fragment of its pathway.
Identifiers like ava:Ava_4521 are KEGG genes, often of other species, which seem to stand in for this genome's matching genes.

1. Lycopene Beta-Cyclase, EC 5.5.1.19
   Lycopene => gamma-Carotene  (cytosol)
   Genes: ava:Ava_4521

2. 4,4'-diaponeurosporenoate glucosyltransferase, EC 2.4.1.-
   4,4'-Diaponeurosporenic acid => Glycosyl-4,4'-diaponeurosporenoate  (cytosol)
   Genes: psyh:D0S48_20360

3. Zeaxanthin Glucosyltransferase, EC 2.4.1.276
   Zeaxanthin + 2 UDP-glucose <=> Zeaxanthin diglucoside + 2 UDP  (cytosol)
   Genes: jda:BW727_101970